# Lipid metabolism > fatty acid biosynthesis > citrate shuttle > cytosolic NADP-dependent malic enzyme

Organism: Cardamine hirsuta
Source: MapMan bin assignment (PLAZA 5.0)

Genes assigned to this bin (5):
- CARHR187550
- CARHR201550
- CARHR110330
- CARHR104820
- CARHR074690

Identifier: 5.1.1.4
Parent bin: Lipid metabolism > fatty acid biosynthesis > citrate shuttle
